Organism: Digitaria exilis
Source: MapMan bin assignment (PLAZA 5.0)

Genes assigned to this bin (4):
Dexi1A01G0006670, Dexi4A01G0018590, Dexi1B01G0006310, Dexi4B01G0018200

MapMan bin: Protein homeostasis > ubiquitin-proteasome system > 26S proteasome > 20S core particle > beta-type components > component beta type-3
Identifier: 19.2.5.1.2.3
Parent bin: Protein homeostasis > ubiquitin-proteasome system > 26S proteasome > 20S core particle > beta-type components
